One subsystem of AGORA2 Corynebacterium sp HFH0082, a genome-scale metabolic model of Corynebacterium sp HFH0082, version 2.01: 4 reactions and 2 genes.

1. Myo-inositol-1-phosphate isomerase, EC 5.5.1.4
   1D-myo-inositol 1-phosphate(2-) <-> D-Glucose 6-phosphate  (cytosol)
   Genes: HMPREF1206_RS01840

2. Myo-Inositol 1-Phosphatase, EC 3.1.3.25
   H2O + 1D-myo-inositol 1-phosphate(2-) -> myo-inositol + phosphate  (cytosol)
   Genes: HMPREF1206_RS07095

3. Myo-Inositol 3-Phosphatase, EC 3.1.3.25
   H2O + 1D-myo-inositol 3-phosphate(2-) -> myo-inositol + phosphate  (cytosol)
   Genes: HMPREF1206_RS07095

4. Myo-Inositol 4-Phosphatase, EC 3.1.3.25
   H2O + 1D-myo-inositol 4-phosphate(2-) -> myo-inositol + phosphate  (cytosol)
   Genes: HMPREF1206_RS07095

Subsystem: Inositol phosphate metabolism